Type II secretion/Type IV pili in Prochlorococcus marinus sub marinus CCMP1375 SS120

Genome GCF_000007925.1 (Cyanobacteriota); 2 of 27 orthologous groups present.

- GspO, Type II secretion system/type IV prepilin peptidase GspO/PulO/PilD (COG1989): PRO_RS04240 (WP_052044448.1, 175 aa)
- PilF, Type IV pilus assembly pilotin PilF, contains TPR repeats (COG3063): PRO_RS08730 (WP_011125923.1, 261 aa)
Not found in this genome: EpsS (COG6003), FimT (COG4970), GspC (COG3031), GspD (COG1450), GspE (COG2804), GspF (COG1459), GspL (COG4972), GspM (COG3166), GspN (COG6001), GspO (COG2165), GspS (COG6002), ComE (COG4796), PulJ (COG4795), PilO (COG3167), FimV (COG3170), PilA (COG4969), PilE (COG4968), PilJ (COG6004), PilT (COG2805), PilV (COG4967), PilW (COG4966), PilX (COG4726), PilY1 (COG3419), PilX2 (COG6006), PilY2 (COG6005)
